A KEGG organism pathway
Organism: Ehrlichia chaffeensis Liberty (Prokaryotes > Bacteria > Alphaproteobacteria > Ehrlichia)
The steps and any description are KEGG's general ones. This genome's genes are matched to them by orthology.

## Reaction sequence 1 (genes listed for only part of it)
(1) Tetrahydrofolate <=> 5,10-Methylenetetrahydrofolate. 5,10-Methylenetetrahydrofolate + Glycine + H2O <=> Tetrahydrofolate + L-Serine (R00945, EC 2.1.2.1). Catalysed by glycine hydroxymethyltransferase: ECHLIB_0800.
(2) 5,10-Methylenetetrahydrofolate <=> 5,10-Methenyltetrahydrofolate. 5,10-Methylenetetrahydrofolate + NADP+ <=> 5,10-Methenyltetrahydrofolate + NADPH (R01220, EC 1.5.1.5). Catalysed by methylenetetrahydrofolate dehydrogenase (NADP+) / methenyltetrahydrofolate cyclohydrolase: ECHLIB_0789.
(3) 5,10-Methenyltetrahydrofolate <=> 10-Formyltetrahydrofolate. 5,10-Methenyltetrahydrofolate + H2O <=> 10-Formyltetrahydrofolate + H+ (R01655, EC 3.5.4.9). Catalysed by methylenetetrahydrofolate dehydrogenase (NADP+) / methenyltetrahydrofolate cyclohydrolase: ECHLIB_0789.
(4) 10-Formyltetrahydrofolate <=> Tetrahydrofolate. Reaction R00943. No gene is listed for this step.

## Further reactions
- 5,10-Methylenetetrahydrofolate <=> Tetrahydrofolate. 5,10-Methylenetetrahydrofolate + dUMP + NADPH + H+ <=> Tetrahydrofolate + dTMP + NADP+ (R06613, EC 2.1.1.148). Catalysed by thymidylate synthase (FAD): thyX (ECHLIB_0795).
- Folinic acid => 5,10-Methenyltetrahydrofolate. ATP + Folinic acid + H+ <=> ADP + Orthophosphate + 5,10-Methenyltetrahydrofolate (R02301, EC 6.3.3.2). Catalysed by 5-formyltetrahydrofolate cyclo-ligase: ECHLIB_0585.
- 5,10-Methenyltetrahydrofolate => Tetrahydrofolate. 5'-Phosphoribosylglycinamide + 5,10-Methenyltetrahydrofolate + H2O <=> 5'-Phosphoribosyl-N-formylglycinamide + Tetrahydrofolate (R04326, EC 2.1.2.2). Catalysed by phosphoribosylglycinamide formyltransferase 1: purN (ECHLIB_0748).
- 10-Formyltetrahydrofolate => Tetrahydrofolate. L-Methionyl-tRNA + 10-Formyltetrahydrofolate <=> Tetrahydrofolate + N-Formylmethionyl-tRNA (R03940, EC 2.1.2.9). Catalysed by methionyl-tRNA formyltransferase: fmt (ECHLIB_0249).
- 10-Formyltetrahydrofolate <=> Tetrahydrofolate. 10-Formyltetrahydrofolate + 5'-Phosphoribosylglycinamide <=> Tetrahydrofolate + 5'-Phosphoribosyl-N-formylglycinamide (R04325, EC 2.1.2.2). Catalysed by phosphoribosylglycinamide formyltransferase 1: purN.
- 10-Formyltetrahydrofolate <=> Tetrahydrofolate. 10-Formyltetrahydrofolate + 1-(5'-Phosphoribosyl)-5-amino-4-imidazolecarboxamide <=> Tetrahydrofolate + 1-(5'-Phosphoribosyl)-5-formamido-4-imidazolecarboxamide (R04560, EC 2.1.2.3). Catalysed by phosphoribosylaminoimidazolecarboxamide formyltransferase / IMP cyclohydrolase: purH (ECHLIB_0100).

The pathway described above: One carbon pool by folate - Ehrlichia chaffeensis Liberty
KEGG pathway echl00670
Class: Metabolism > Metabolism of cofactors and vitamins
